Organism: Pseudothauera rhizosphaerae. Proteins placed by automatic annotation (unreviewed entries).

Member: dTDP-4-dehydrorhamnose 3,5-epimerase (EC 5.1.3.13). Genes: rfbC (E6O51_17615, A0A4S4AF07)
  dTDP-4-dehydro-6-deoxy-alpha-D-glucose = dTDP-4-dehydro-beta-L-rhamnose [RHEA:16969]
Member: dTDP-4-dehydrorhamnose reductase (EC 1.1.1.133). Genes: rfbD (E6O51_14970, A0A4S4ALD6)
  dTDP-beta-L-rhamnose + NADP(+) = dTDP-4-dehydro-beta-L-rhamnose + NADPH + H(+) [RHEA:21796]

Pathway: dTDP-L-rhamnose biosynthesis (carbohydrate biosynthesis) in Pseudothauera rhizosphaerae.
